Dopamine biosynthesis in Drosophila willistoni

Class: Catecholamine biosynthesis. Proteins placed by automatic annotation (unreviewed entries).

Other members. Genes: Dwil\GK12579 (Dwil_GK12579, B4N2X5)
